Vesicle trafficking > ER export trafficking > vesicle tethering > TRAPP-I tethering complex > component TRAPPC3/BET3
Aegilops tauschii, MapMan bin assignment (PLAZA 5.0)

Identifier: 22.1.3.1.3
Parent bin: Vesicle trafficking > ER export trafficking > vesicle tethering > TRAPP-I tethering complex

Genes assigned to this bin (1):
- AET2Gv20296100
